Pathway: Riboflavin metabolism - Streptomyces armeniacus
KEGG pathway sarm00740
Organism: Streptomyces armeniacus (Prokaryotes > Bacteria > Actinomycetota > Streptomyces)
Projected from a reference pathway through KEGG orthologs, so not all of it need apply to this organism.
Class: Metabolism > Metabolism of cofactors and vitamins

## Riboflavin biosynthesis, plants and bacteria, GTP => riboflavin/FMN/FAD (module M00125, complete in this genome)
(1) GTP => 2,5-Diamino-6-(5-phospho-D-ribosylamino)pyrimidin-4(3H)-one. GTP + 4 H2O <=> Formate + 2,5-Diamino-6-(5-phospho-D-ribosylamino)pyrimidin-4(3H)-one + 2 Orthophosphate (R00425, EC 3.5.4.25). Catalysed by 3,4-dihydroxy 2-butanone 4-phosphate synthase / GTP cyclohydrolase II: DVA86_12395.
(2) 2,5-Diamino-6-(5-phospho-D-ribosylamino)pyrimidin-4(3H)-one => 5-Amino-6-(5'-phosphoribosylamino)uracil. 2,5-Diamino-6-(5-phospho-D-ribosylamino)pyrimidin-4(3H)-one + H2O <=> 5-Amino-6-(5'-phosphoribosylamino)uracil + Ammonia (R03459, EC 3.5.4.26). Catalysed by diaminohydroxyphosphoribosylaminopyrimidine deaminase / 5-amino-6-(5-phosphoribosylamino)uracil reductase: ribD (DVA86_12410).
(3) 5-Amino-6-(5'-phosphoribosylamino)uracil => 5-Amino-6-(5'-phospho-D-ribitylamino)uracil. 5-Amino-6-(5'-phospho-D-ribitylamino)uracil + NADP+ <=> 5-Amino-6-(5'-phosphoribosylamino)uracil + NADPH + H+ (R03458, EC 1.1.1.193). Catalysed by diaminohydroxyphosphoribosylaminopyrimidine deaminase / 5-amino-6-(5-phosphoribosylamino)uracil reductase: ribD.
(4) 5-Amino-6-(5'-phospho-D-ribitylamino)uracil => 5-Amino-6-(1-D-ribitylamino)uracil. 5-Amino-6-(5'-phospho-D-ribitylamino)uracil + H2O <=> 5-Amino-6-(1-D-ribitylamino)uracil + Orthophosphate (R07280, EC 3.1.3.104). Catalysed by FMN hydrolase / 5-amino-6-(5-phospho-D-ribitylamino)uracil phosphatase: DVA86_13280.
(5) New starting compound: D-Ribulose 5-phosphate => L-3,4-Dihydroxybutan-2-one 4-phosphate. D-Ribulose 5-phosphate <=> L-3,4-Dihydroxybutan-2-one 4-phosphate + Formate (R07281, EC 4.1.99.12). Catalysed by 3,4-dihydroxy 2-butanone 4-phosphate synthase / GTP cyclohydrolase II: DVA86_12395.
(6) 5-Amino-6-(1-D-ribitylamino)uracil + L-3,4-Dihydroxybutan-2-one 4-phosphate => 6,7-Dimethyl-8-(D-ribityl)lumazine. 5-Amino-6-(1-D-ribitylamino)uracil + L-3,4-Dihydroxybutan-2-one 4-phosphate <=> 6,7-Dimethyl-8-(D-ribityl)lumazine + 2 H2O + Orthophosphate (R04457, EC 2.5.1.78). Catalysed by 6,7-dimethyl-8-ribityllumazine synthase: DVA86_12390.
(7) 6,7-Dimethyl-8-(D-ribityl)lumazine => Riboflavin. 2 6,7-Dimethyl-8-(D-ribityl)lumazine <=> Riboflavin + 5-Amino-6-(1-D-ribitylamino)uracil (R00066, EC 2.5.1.9). Catalysed by riboflavin synthase: DVA86_12405.
(8) Riboflavin => FMN. ATP + Riboflavin <=> ADP + FMN (R00549, EC 2.7.1.26). Catalysed by riboflavin kinase / FMN adenylyltransferase: DVA86_27525.
(9) FMN => FAD. ATP + FMN <=> Diphosphate + FAD (R00161, EC 2.7.7.2). Catalysed by riboflavin kinase / FMN adenylyltransferase: DVA86_27525.

## Further reactions
FMN => Riboflavin. FMN + H2O <=> Riboflavin + Orthophosphate (R00548, EC 3.1.3.102). Catalysed by FMN hydrolase / 5-amino-6-(5-phospho-D-ribitylamino)uracil phosphatase: DVA86_13280.
Dimethylallyl phosphate + Reduced FMN => Prenylated FMNH2. Dimethylallyl phosphate + Reduced FMN <=> Prenylated FMNH2 + Orthophosphate (R11225, EC 2.5.1.129). Catalysed by flavin prenyltransferase: DVA86_10830.
FMN => Reduced FMN. Reduced FMN + NADP+ <=> FMN + NADPH + H+ (R05706, EC 1.5.1.38). Catalysed by FMN reductase: ssuE (DVA86_02850), DVA86_31575.

## Modules complete in this genome
Riboflavin biosynthesis, plants and bacteria, GTP => riboflavin/FMN/FAD (M00125)
